# Fatty acid elongation - Vollenhovia emeryi
KEGG pathway vem00062
Organism: Vollenhovia emeryi (Eukaryotes > Animals > Insects > Hymenoptera)
Genes are placed on KEGG's reference pathway by orthology. The organism may not use every step.
Class: Metabolism > Lipid metabolism

## Fatty acid elongation in mitochondria (module M00085, complete in this genome)
Step 1: Acyl-CoA + Acetyl-CoA => 3-Oxoacyl-CoA. Acyl-CoA + Acetyl-CoA <=> CoA + 3-Oxoacyl-CoA (R00391, EC 2.3.1.16). Catalysed by acetyl-CoA acyltransferase 2: yip2 (105560075); acetyl-CoA acyltransferase: Mtpbeta (105567907).
Step 2: 3-Oxoacyl-CoA <=> (3S)-3-Hydroxyacyl-CoA. (3S)-3-Hydroxyacyl-CoA + NAD+ <=> 3-Oxoacyl-CoA + NADH + H+ (R01778, EC 1.1.1.211). Catalysed by enoyl-CoA hydratase / long-chain 3-hydroxyacyl-CoA dehydrogenase: Mtpalpha (105567443).
Step 3: (3S)-3-Hydroxyacyl-CoA <=> trans-2,3-Dehydroacyl-CoA. (3S)-3-Hydroxyacyl-CoA <=> trans-2,3-Dehydroacyl-CoA + H2O (R02685, EC 4.2.1.17). Catalysed by enoyl-CoA hydratase: Echs1 (105562654); enoyl-CoA hydratase / long-chain 3-hydroxyacyl-CoA dehydrogenase: Mtpalpha.
Step 4: trans-2,3-Dehydroacyl-CoA => Acyl-CoA. Acyl-CoA + NADP+ <=> trans-2,3-Dehydroacyl-CoA + NADPH + H+ (R07162, EC 1.3.1.38). Catalysed by mitochondrial enoyl-[acyl-carrier protein] reductase / trans-2-enoyl-CoA reductase: 105566894.
Step 5: From the substrate of step 1: Butanoyl-CoA + Acetyl-CoA => 3-Oxohexanoyl-CoA. Acetyl-CoA + Butanoyl-CoA <=> CoA + 3-Oxohexanoyl-CoA (R01177, EC 2.3.1.16). Catalysed by acetyl-CoA acyltransferase 2: yip2; acetyl-CoA acyltransferase: Mtpbeta.
Step 6: 3-Oxohexanoyl-CoA <=> (S)-Hydroxyhexanoyl-CoA. (S)-Hydroxyhexanoyl-CoA + NAD+ <=> 3-Oxohexanoyl-CoA + NADH + H+ (R04748, EC 1.1.1.211). Catalysed by enoyl-CoA hydratase / long-chain 3-hydroxyacyl-CoA dehydrogenase: Mtpalpha.
Step 7: (S)-Hydroxyhexanoyl-CoA <=> trans-Hex-2-enoyl-CoA. (S)-Hydroxyhexanoyl-CoA <=> trans-Hex-2-enoyl-CoA + H2O (R04749, EC 4.2.1.17). Catalysed by enoyl-CoA hydratase: Echs1; enoyl-CoA hydratase / long-chain 3-hydroxyacyl-CoA dehydrogenase: Mtpalpha.
Step 8: trans-Hex-2-enoyl-CoA => Hexanoyl-CoA. trans-Hex-2-enoyl-CoA + NADPH + H+ <=> Hexanoyl-CoA + NADP+ (R06985, EC 1.3.1.38). Catalysed by mitochondrial enoyl-[acyl-carrier protein] reductase / trans-2-enoyl-CoA reductase: 105566894.
Step 9: Hexanoyl-CoA + Acetyl-CoA => 3-Oxooctanoyl-CoA. Hexanoyl-CoA + Acetyl-CoA <=> CoA + 3-Oxooctanoyl-CoA (R04747, EC 2.3.1.16). Catalysed by acetyl-CoA acyltransferase 2: yip2; acetyl-CoA acyltransferase: Mtpbeta.
Step 10: 3-Oxooctanoyl-CoA <=> (S)-3-Hydroxyoctanoyl-CoA. (S)-3-Hydroxyoctanoyl-CoA + NAD+ <=> 3-Oxooctanoyl-CoA + NADH + H+ (R04745, EC 1.1.1.211). Catalysed by enoyl-CoA hydratase / long-chain 3-hydroxyacyl-CoA dehydrogenase: Mtpalpha.
Step 11: (S)-3-Hydroxyoctanoyl-CoA <=> trans-Oct-2-enoyl-CoA. (S)-3-Hydroxyoctanoyl-CoA <=> trans-Oct-2-enoyl-CoA + H2O (R04746, EC 4.2.1.17). Catalysed by enoyl-CoA hydratase: Echs1; enoyl-CoA hydratase / long-chain 3-hydroxyacyl-CoA dehydrogenase: Mtpalpha.
Step 12: trans-Oct-2-enoyl-CoA => Octanoyl-CoA. Octanoyl-CoA + NADP+ <=> trans-Oct-2-enoyl-CoA + NADPH + H+ (R03776, EC 1.3.1.38). Catalysed by mitochondrial enoyl-[acyl-carrier protein] reductase / trans-2-enoyl-CoA reductase: 105566894.
Step 13: Octanoyl-CoA + Acetyl-CoA => 3-Oxodecanoyl-CoA. Octanoyl-CoA + Acetyl-CoA <=> CoA + 3-Oxodecanoyl-CoA (R03778, EC 2.3.1.16). Catalysed by acetyl-CoA acyltransferase 2: yip2; acetyl-CoA acyltransferase: Mtpbeta.
Step 14: 3-Oxodecanoyl-CoA <=> (S)-Hydroxydecanoyl-CoA. (S)-Hydroxydecanoyl-CoA + NAD+ <=> 3-Oxodecanoyl-CoA + NADH + H+ (R04743, EC 1.1.1.211). Catalysed by enoyl-CoA hydratase / long-chain 3-hydroxyacyl-CoA dehydrogenase: Mtpalpha.
Step 15: (S)-Hydroxydecanoyl-CoA <=> trans-Dec-2-enoyl-CoA. (S)-Hydroxydecanoyl-CoA <=> trans-Dec-2-enoyl-CoA + H2O (R04744, EC 4.2.1.17). Catalysed by enoyl-CoA hydratase: Echs1; enoyl-CoA hydratase / long-chain 3-hydroxyacyl-CoA dehydrogenase: Mtpalpha.
Step 16: trans-Dec-2-enoyl-CoA => Decanoyl-CoA. Decanoyl-CoA + NADP+ <=> trans-Dec-2-enoyl-CoA + NADPH + H+ (R04753, EC 1.3.1.38). Catalysed by mitochondrial enoyl-[acyl-carrier protein] reductase / trans-2-enoyl-CoA reductase: 105566894.
Step 17: Decanoyl-CoA + Acetyl-CoA => 3-Oxododecanoyl-CoA. Decanoyl-CoA + Acetyl-CoA <=> CoA + 3-Oxododecanoyl-CoA (R04742, EC 2.3.1.16). Catalysed by acetyl-CoA acyltransferase 2: yip2; acetyl-CoA acyltransferase: Mtpbeta.
Step 18: 3-Oxododecanoyl-CoA <=> (S)-3-Hydroxydodecanoyl-CoA. (S)-3-Hydroxydodecanoyl-CoA + NAD+ <=> 3-Oxododecanoyl-CoA + NADH + H+ (R04741, EC 1.1.1.211). Catalysed by enoyl-CoA hydratase / long-chain 3-hydroxyacyl-CoA dehydrogenase: Mtpalpha.
Step 19: (S)-3-Hydroxydodecanoyl-CoA <=> 2-trans-Dodecenoyl-CoA. (S)-3-Hydroxydodecanoyl-CoA <=> 2-trans-Dodecenoyl-CoA + H2O (R04170, EC 4.2.1.17). Catalysed by enoyl-CoA hydratase: Echs1; enoyl-CoA hydratase / long-chain 3-hydroxyacyl-CoA dehydrogenase: Mtpalpha.
Step 20: 2-trans-Dodecenoyl-CoA => Lauroyl-CoA. Lauroyl-CoA + NADP+ <=> 2-trans-Dodecenoyl-CoA + NADPH + H+ (R03856, EC 1.3.1.38). Catalysed by mitochondrial enoyl-[acyl-carrier protein] reductase / trans-2-enoyl-CoA reductase: 105566894.
Step 21: Lauroyl-CoA + Acetyl-CoA => 3-Oxotetradecanoyl-CoA. Lauroyl-CoA + Acetyl-CoA <=> CoA + 3-Oxotetradecanoyl-CoA (R03858, EC 2.3.1.16). Catalysed by acetyl-CoA acyltransferase 2: yip2; acetyl-CoA acyltransferase: Mtpbeta.
Step 22: 3-Oxotetradecanoyl-CoA <=> (S)-3-Hydroxytetradecanoyl-CoA. (S)-3-Hydroxytetradecanoyl-CoA + NAD+ <=> 3-Oxotetradecanoyl-CoA + NADH (R04739, EC 1.1.1.211). Catalysed by enoyl-CoA hydratase / long-chain 3-hydroxyacyl-CoA dehydrogenase: Mtpalpha.
Step 23: (S)-3-Hydroxytetradecanoyl-CoA <=> trans-Tetradec-2-enoyl-CoA. (S)-3-Hydroxytetradecanoyl-CoA <=> trans-Tetradec-2-enoyl-CoA + H2O (R04740, EC 4.2.1.17). Catalysed by enoyl-CoA hydratase: Echs1; enoyl-CoA hydratase / long-chain 3-hydroxyacyl-CoA dehydrogenase: Mtpalpha.
Step 24: trans-Tetradec-2-enoyl-CoA => Tetradecanoyl-CoA. Tetradecanoyl-CoA + NADP+ <=> trans-Tetradec-2-enoyl-CoA + NADPH + H+ (R03989, EC 1.3.1.38). Catalysed by mitochondrial enoyl-[acyl-carrier protein] reductase / trans-2-enoyl-CoA reductase: 105566894.
Step 25: Tetradecanoyl-CoA + Acetyl-CoA => 3-Oxopalmitoyl-CoA. Tetradecanoyl-CoA + Acetyl-CoA <=> CoA + 3-Oxopalmitoyl-CoA (R03991, EC 2.3.1.16). Catalysed by acetyl-CoA acyltransferase 2: yip2; acetyl-CoA acyltransferase: Mtpbeta.
Step 26: 3-Oxopalmitoyl-CoA <=> (S)-3-Hydroxyhexadecanoyl-CoA. (S)-3-Hydroxyhexadecanoyl-CoA + NAD+ <=> 3-Oxopalmitoyl-CoA + NADH + H+ (R04737, EC 1.1.1.211). Catalysed by enoyl-CoA hydratase / long-chain 3-hydroxyacyl-CoA dehydrogenase: Mtpalpha.
Step 27: (S)-3-Hydroxyhexadecanoyl-CoA <=> trans-Hexadec-2-enoyl-CoA. (S)-3-Hydroxyhexadecanoyl-CoA <=> trans-Hexadec-2-enoyl-CoA + H2O (R04738, EC 4.2.1.17). Catalysed by enoyl-CoA hydratase: Echs1; enoyl-CoA hydratase / long-chain 3-hydroxyacyl-CoA dehydrogenase: Mtpalpha.
Step 28: trans-Hexadec-2-enoyl-CoA => Palmitoyl-CoA. Palmitoyl-CoA + NADP+ <=> trans-Hexadec-2-enoyl-CoA + NADPH + H+ (R01278, EC 1.3.1.38). Catalysed by mitochondrial enoyl-[acyl-carrier protein] reductase / trans-2-enoyl-CoA reductase: 105566894.

## Further reactions
Malonyl-CoA + Very-long-chain acyl-CoA => Very-long-chain 3-oxoacyl-CoA. Very-long-chain acyl-CoA + Malonyl-CoA <=> Very-long-chain 3-oxoacyl-CoA + CO2 + CoA (R10825, EC 2.3.1.199). Catalysed by elongation of very long chain fatty acids protein 6: Baldspot (105570565); elongation of very long chain fatty acids protein 1: 105559518; elongation of very long chain fatty acids protein 4: 105557442, 105558649, 105559046, 105559720, 105567243, sit (105567412), 105568169, 105569921, 105570472.
Very-long-chain 3-oxoacyl-CoA => Very-long-chain (3R)-3-hydroxyacyl-CoA. Very-long-chain (3R)-3-hydroxyacyl-CoA + NADP+ <=> Very-long-chain 3-oxoacyl-CoA + NADPH + H+ (R10826, EC 1.1.1.330). Catalysed by 17beta-estradiol 17-dehydrogenase / very-long-chain 3-oxoacyl-CoA reductase: 105563965.
Very-long-chain (3R)-3-hydroxyacyl-CoA => Very-long-chain trans-2,3-dehydroacyl-CoA. Very-long-chain (3R)-3-hydroxyacyl-CoA <=> Very-long-chain trans-2,3-dehydroacyl-CoA + H2O (R10827, EC 4.2.1.134). Catalysed by very-long-chain (3R)-3-hydroxyacyl-CoA dehydratase: Hacd2 (105561184), 105564302.
Very-long-chain trans-2,3-dehydroacyl-CoA => Long-chain acyl-CoA. Very-long-chain acyl-CoA + NADP+ <=> Very-long-chain trans-2,3-dehydroacyl-CoA + NADPH + H+ (R10828, EC 1.3.1.93). Catalysed by very-long-chain enoyl-CoA reductase: Sc2 (105563404).

## Modules complete in this genome
Fatty acid elongation in endoplasmic reticulum (M00415)
Fatty acid elongation in mitochondria (M00085)
